Isopentenyl diphosphate biosynthesis via DXP pathway in Durio zibethinus

Class: Isoprenoid biosynthesis. Proteins placed by automatic annotation (unreviewed entries).

Sub-pathway: isopentenyl diphosphate from 1-deoxy-D-xylulose 5-phosphate
Step 1 of 6: 1-deoxy-D-xylulose-5-phosphate reductoisomerase (EC 1.1.1.267). Genes: LOC111282839 (A0A6P5XER6), LOC111291315 (A0A6P5YEE4)
  2-C-methyl-D-erythritol 4-phosphate + NADP(+) = 1-deoxy-D-xylulose 5-phosphate + NADPH + H(+) [RHEA:13717]
Step 4 of 6: 2-C-methyl-D-erythritol 2,4-cyclodiphosphate synthase (EC 4.6.1.12). Genes: LOC111278362 (A0A6P5WX91), LOC111289561 (A0A6P5Y7L6)
  4-CDP-2-C-methyl-D-erythritol 2-phosphate = 2-C-methyl-D-erythritol 2,4-cyclic diphosphate + CMP [RHEA:23864]
